Thiamine metabolism - Taurinivorans muris
KEGG pathway tmur00730
Organism: Taurinivorans muris (Prokaryotes > Bacteria > Thermodesulfobacteriota > Taurinivorans)
Genes are placed on KEGG's reference pathway by orthology. The organism may not use every step.
Class: Metabolism > Metabolism of cofactors and vitamins

## Thiamine salvage pathway, HMP/HET => TMP (module M00899, complete in this genome)
1. 5-(2-Hydroxyethyl)-4-methylthiazole => 4-Methyl-5-(2-phosphooxyethyl)thiazole. ATP + 5-(2-Hydroxyethyl)-4-methylthiazole <=> ADP + 4-Methyl-5-(2-phosphooxyethyl)thiazole (R04448, EC 2.7.1.50). Catalysed by hydroxyethylthiazole kinase: thiM (JBF11_04855).
2. New starting compound: 4-Amino-5-hydroxymethyl-2-methylpyrimidine => 4-Amino-2-methyl-5-(phosphooxymethyl)pyrimidine. ATP + 4-Amino-5-hydroxymethyl-2-methylpyrimidine <=> ADP + 4-Amino-2-methyl-5-(phosphooxymethyl)pyrimidine (R03471, EC 2.7.1.49). Catalysed by hydroxymethylpyrimidine/phosphomethylpyrimidine kinase: thiD (JBF11_05355).
3. 4-Amino-2-methyl-5-(phosphooxymethyl)pyrimidine => 4-Amino-5-hydroxymethyl-2-methylpyrimidine diphosphate. ATP + 4-Amino-2-methyl-5-(phosphooxymethyl)pyrimidine <=> ADP + 4-Amino-5-hydroxymethyl-2-methylpyrimidine diphosphate (R04509, EC 2.7.4.7). Catalysed by hydroxymethylpyrimidine/phosphomethylpyrimidine kinase: thiD.
4. 4-Amino-5-hydroxymethyl-2-methylpyrimidine diphosphate + 4-Methyl-5-(2-phosphooxyethyl)thiazole => Thiamin monophosphate. 4-Amino-5-hydroxymethyl-2-methylpyrimidine diphosphate + 4-Methyl-5-(2-phosphooxyethyl)thiazole <=> Diphosphate + Thiamin monophosphate (R03223, EC 2.5.1.3). Catalysed by thiamine-phosphate pyrophosphorylase: JBF11_00565, thiE (JBF11_04850).

## Thiamine biosynthesis, prokaryotes, AIR (+ DXP/tyrosine) => TMP/TPP (module M00127, partly present)
1. Sulfur-carrier protein => Adenylyl-[sulfur-carrier protein]. Sulfur-carrier protein + ATP <=> Adenylyl-[sulfur-carrier protein] + Diphosphate (R07459, EC 2.7.7.73). Catalysed by sulfur carrier protein ThiS adenylyltransferase: thiF (JBF11_00550).
2. Adenylyl-[sulfur-carrier protein] => Thiocarboxy-[sulfur-carrier protein]. Reaction R07461. No gene is listed for this step.
3. New starting compound: L-Tyrosine => Iminoglycine. L-Tyrosine + S-Adenosyl-L-methionine + Reduced acceptor <=> Iminoglycine + 4-Cresol + 5'-Deoxyadenosine + L-Methionine + Acceptor (R10246, EC 4.1.99.19). Catalysed by 2-iminoacetate synthase: thiH (JBF11_00560).
4. 1-Deoxy-D-xylulose 5-phosphate + Iminoglycine + Thiocarboxy-[sulfur-carrier protein] => 2-[(2R,5Z)-2-Carboxy-4-methylthiazol-5(2H)-ylidene]ethyl phosphate. 1-Deoxy-D-xylulose 5-phosphate + Iminoglycine + Thiocarboxy-[sulfur-carrier protein] <=> 2-[(2R,5Z)-2-Carboxy-4-methylthiazol-5(2H)-ylidene]ethyl phosphate + Sulfur-carrier protein + 2 H2O (R10247, EC 2.8.1.10). Catalysed by thiazole synthase: JBF11_00555.
5. 2-[(2R,5Z)-2-Carboxy-4-methylthiazol-5(2H)-ylidene]ethyl phosphate => 2-(2-Carboxy-4-methylthiazol-5-yl)ethyl phosphate. Reaction R09977. No gene is listed for this step.
6. New starting compound: Aminoimidazole ribotide => 4-Amino-2-methyl-5-(phosphooxymethyl)pyrimidine. Aminoimidazole ribotide + S-Adenosyl-L-methionine <=> 4-Amino-2-methyl-5-(phosphooxymethyl)pyrimidine + 5'-Deoxyadenosine + L-Methionine + Formate + CO (R03472, EC 4.1.99.17). Catalysed by phosphomethylpyrimidine synthase: thiC (JBF11_05000).
7. 4-Amino-2-methyl-5-(phosphooxymethyl)pyrimidine => 4-Amino-5-hydroxymethyl-2-methylpyrimidine diphosphate. Reaction R04509 (thiD), as in step 3 of module M00899.
8. 4-Amino-5-hydroxymethyl-2-methylpyrimidine diphosphate + 2-(2-Carboxy-4-methylthiazol-5-yl)ethyl phosphate => Thiamin monophosphate. 4-Amino-5-hydroxymethyl-2-methylpyrimidine diphosphate + 2-(2-Carboxy-4-methylthiazol-5-yl)ethyl phosphate <=> Thiamin monophosphate + Diphosphate + CO2 (R10712, EC 2.5.1.3). Catalysed by thiamine-phosphate pyrophosphorylase: JBF11_00565, thiE.
9. Thiamin monophosphate => Thiamin diphosphate. ATP + Thiamin monophosphate <=> ADP + Thiamin diphosphate (R00617, EC 2.7.4.16). Catalysed by thiamine-monophosphate kinase: JBF11_07660.

## Further reactions
* Thiamin diphosphate => Thiamin triphosphate. Thiamin diphosphate + ADP <=> Thiamin triphosphate + AMP (R11319, EC 2.7.4.3). Catalysed by adenylate kinase: JBF11_05200.
* D-Glyceraldehyde 3-phosphate + Pyruvate => 1-Deoxy-D-xylulose 5-phosphate. Pyruvate + D-Glyceraldehyde 3-phosphate <=> 1-Deoxy-D-xylulose 5-phosphate + CO2 (R05636, EC 2.2.1.7). Catalysed by 1-deoxy-D-xylulose-5-phosphate synthase: JBF11_06520.
* [Enzyme]-cysteine + L-Cysteine => [Enzyme]-S-sulfanylcysteine. [Enzyme]-cysteine + L-Cysteine <=> [Enzyme]-S-sulfanylcysteine + L-Alanine (R07460, EC 2.8.1.7). Catalysed by cysteine desulfurase: nifS (JBF11_03165).

## Modules complete in this genome
* Thiamine salvage pathway, HMP/HET => TMP (M00899)
